Cellular respiration > tricarboxylic acid cycle > succinate dehydrogenase complex
Tarenaya hassleriana, MapMan bin assignment (PLAZA 5.0)

Identifier: 2.3.6
Parent bin: Cellular respiration > tricarboxylic acid cycle
Child terms with annotated genes: Cellular respiration > tricarboxylic acid cycle > succinate dehydrogenase complex > components (12); Cellular respiration > tricarboxylic acid cycle > succinate dehydrogenase complex > assembly (2)

Cellular respiration > tricarboxylic acid cycle > succinate dehydrogenase complex > components (12):
THA.LOC104799736, THA.LOC104805354, THA.LOC104806948, THA.LOC104808952, THA.LOC104813205, THA.LOC104815294, THA.LOC104819221, THA.LOC104819308, THA.LOC104819433, THA.LOC104821278, THA.LOC104821444, THA.LOC104824570

Cellular respiration > tricarboxylic acid cycle > succinate dehydrogenase complex > assembly (2):
THA.LOC104819263, THA.LOC104825042
